Organism: Homo sapiens

Predicted complexes listed under this subunit:
- CRP, [this subunit] [hu.MAP3]

Subunit: ST8SIA6